Organism: Leersia perrieri
Source: PlantRegMap
Method: promoter scan with the factor's binding motif, no further support

Genes with the motif in their promoter (687):
EPlLPEG00000000568 EPlLPEG00000000607 EPlLPEG00000000612 EPlLPEG00000000682 EPlLPEG00000000741 EPlLPEG00000000828 EPlLPEG00000001267 EPlLPEG00000001274 EPlLPEG00000001434 EPlLPEG00000001460 EPlLPEG00000001469 EPlLPEG00000001470 EPlLPEG00000001471 EPlLPEG00000001512 EPlLPEG00000001561 EPlLPEG00000001565 EPlLPEG00000001576 EPlLPEG00000001591 EPlLPEG00000001639 EPlLPEG00000001680 EPlLPEG00000001689 EPlLPEG00000001691 EPlLPEG00000001707 EPlLPEG00000001753 EPlLPEG00000001764
EPlLPEG00000001783 EPlLPEG00000001799 EPlLPEG00000001829 EPlLPEG00000001867 EPlLPEG00000001876 EPlLPEG00000001912 EPlLPEG00000001914 KATNA1 LPERR01G00120 LPERR01G01250 LPERR01G02560 LPERR01G04600 LPERR01G04640 LPERR01G05880 LPERR01G06950 LPERR01G07130 LPERR01G07290 LPERR01G07450 LPERR01G07720 LPERR01G07820 LPERR01G08050 LPERR01G08240 LPERR01G08650 LPERR01G09150 LPERR01G09220
LPERR01G10450 LPERR01G11060 LPERR01G11340 LPERR01G11720 LPERR01G13210 LPERR01G13310 LPERR01G13680 LPERR01G13870 LPERR01G14160 LPERR01G14220 LPERR01G14400 LPERR01G14660 LPERR01G14670 LPERR01G14690 LPERR01G16020 LPERR01G16450 LPERR01G16640 LPERR01G16810 LPERR01G16990 LPERR01G17280 LPERR01G18440 LPERR01G18630 LPERR01G18960 LPERR01G19180 LPERR01G19550
LPERR01G20100 LPERR01G20980 LPERR01G21290 LPERR01G21920 LPERR01G22210 LPERR01G22230 LPERR01G22400 LPERR01G23660 LPERR01G23670 LPERR01G24210 LPERR01G24360 LPERR01G25100 LPERR01G25140 LPERR01G25730 LPERR01G26230 LPERR01G28110 LPERR01G30400 LPERR01G30910 LPERR01G34130 LPERR01G34520 LPERR01G34780 LPERR01G35380 LPERR01G35680 LPERR01G36180 LPERR01G36500
LPERR01G36540 LPERR01G36880 LPERR01G37130 LPERR01G37420 LPERR01G37590 LPERR01G38740 LPERR01G39040 LPERR01G39050 LPERR01G39270 LPERR01G39350 LPERR01G39380 LPERR01G39800 LPERR02G00080 LPERR02G01160 LPERR02G01490 LPERR02G02580 LPERR02G02780 LPERR02G04850 LPERR02G04950 LPERR02G05220 LPERR02G05710 LPERR02G06310 LPERR02G06380 LPERR02G07130 LPERR02G07400
LPERR02G07630 LPERR02G07670 LPERR02G08650 LPERR02G08930 LPERR02G09250 LPERR02G09590 LPERR02G10380 LPERR02G10950 LPERR02G11010 LPERR02G11510 LPERR02G11770 LPERR02G11980 LPERR02G12290 LPERR02G12620 LPERR02G12680 LPERR02G12820 LPERR02G12870 LPERR02G13140 LPERR02G13250 LPERR02G15030 LPERR02G15040 LPERR02G15540 LPERR02G16100 LPERR02G16770 LPERR02G17020
LPERR02G17240 LPERR02G17770 LPERR02G18360 LPERR02G19440 LPERR02G19780 LPERR02G20800 LPERR02G22250 LPERR02G22730 LPERR02G23340 LPERR02G23910 LPERR02G24620 LPERR02G26480 LPERR02G27290 LPERR02G27360 LPERR02G28520 LPERR02G29100 LPERR02G30610 LPERR02G30720 LPERR02G30940 LPERR02G31470 LPERR03G00020 LPERR03G00600 LPERR03G01180 LPERR03G01210 LPERR03G01220
LPERR03G01230 LPERR03G01610 LPERR03G02520 LPERR03G03480 LPERR03G04070 LPERR03G04310 LPERR03G04400 LPERR03G05380 LPERR03G05430 LPERR03G05830 LPERR03G06400 LPERR03G07580 LPERR03G09960 LPERR03G11180 LPERR03G11260 LPERR03G11670 LPERR03G13370 LPERR03G13780 LPERR03G14630 LPERR03G14860 LPERR03G15320 LPERR03G16140 LPERR03G16370 LPERR03G16880 LPERR03G17120
LPERR03G17160 LPERR03G17490 LPERR03G17850 LPERR03G17880 LPERR03G19250 LPERR03G19320 LPERR03G19980 LPERR03G20010 LPERR03G20130 LPERR03G20270 LPERR03G20300 LPERR03G20740 LPERR03G20880 LPERR03G21410 LPERR03G21510 LPERR03G21670 LPERR03G22460 LPERR03G22970 LPERR03G23380 LPERR03G23910 LPERR03G24210 LPERR03G24540 LPERR03G24650 LPERR03G24830 LPERR03G25350
LPERR03G25470 LPERR03G25600 LPERR03G25820 LPERR03G25930 LPERR03G26400 LPERR03G26690 LPERR03G27160 LPERR03G27330 LPERR03G27620 LPERR03G31040 LPERR03G31170 LPERR03G31570 LPERR03G32920 LPERR03G33410 LPERR03G33540 LPERR03G33730 LPERR03G35290 LPERR03G35560 LPERR03G35590 LPERR03G35760 LPERR04G00650 LPERR04G01310 LPERR04G01560 LPERR04G01850 LPERR04G02740
LPERR04G02890 LPERR04G03920 LPERR04G04560 LPERR04G05350 LPERR04G06020 LPERR04G06030 LPERR04G06220 LPERR04G06400 LPERR04G06580 LPERR04G07000 LPERR04G07120 LPERR04G08010 LPERR04G08050 LPERR04G08130 LPERR04G09090 LPERR04G09490 LPERR04G09520 LPERR04G09550 LPERR04G09560 LPERR04G09600 LPERR04G09960 LPERR04G10510 LPERR04G10980 LPERR04G11190 LPERR04G11650
LPERR04G11710 LPERR04G12040 LPERR04G12190 LPERR04G14110 LPERR04G14750 LPERR04G14850 LPERR04G15100 LPERR04G17060 LPERR04G18110 LPERR04G19920 LPERR04G20370 LPERR04G20490 LPERR04G20980 LPERR04G22110 LPERR04G22570 LPERR04G22730 LPERR04G23360 LPERR04G23410 LPERR04G23610 LPERR04G24710 LPERR04G25230 LPERR05G00240 LPERR05G00540 LPERR05G00650 LPERR05G00830
LPERR05G00840 LPERR05G01200 LPERR05G01230 LPERR05G01310 LPERR05G01820 LPERR05G01930 LPERR05G02160 LPERR05G02560 LPERR05G02570 LPERR05G02640 LPERR05G03470 LPERR05G03680 LPERR05G04220 LPERR05G04660 LPERR05G04680 LPERR05G05370 LPERR05G05800 LPERR05G06250 LPERR05G06260 LPERR05G06510 LPERR05G08360 LPERR05G08690 LPERR05G09090 LPERR05G10060 LPERR05G10520
LPERR05G10580 LPERR05G11800 LPERR05G13260 LPERR05G13350 LPERR05G14000 LPERR05G15000 LPERR05G15950 LPERR05G15980 LPERR05G16050 LPERR05G16890 LPERR05G17310 LPERR05G18010 LPERR05G18020 LPERR05G19140 LPERR05G19670 LPERR05G20130 LPERR05G20350 LPERR05G20600 LPERR05G21170 LPERR05G21190 LPERR05G23820 LPERR06G00020 LPERR06G00040 LPERR06G00590 LPERR06G01110
LPERR06G01340 LPERR06G01480 LPERR06G01530 LPERR06G01600 LPERR06G01750 LPERR06G02120 LPERR06G02270 LPERR06G03190 LPERR06G03790 LPERR06G04050 LPERR06G04200 LPERR06G05230 LPERR06G05490 LPERR06G05790 LPERR06G06080 LPERR06G07280 LPERR06G07460 LPERR06G08460 LPERR06G09650 LPERR06G10100 LPERR06G10930 LPERR06G11010 LPERR06G11610 LPERR06G11960 LPERR06G12080
LPERR06G12380 LPERR06G12710 LPERR06G12720 LPERR06G12830 LPERR06G13150 LPERR06G13370 LPERR06G13520 LPERR06G13630 LPERR06G13780 LPERR06G14020 LPERR06G14200 LPERR06G14460 LPERR06G15110 LPERR06G15490 LPERR06G15970 LPERR06G16130 LPERR06G16570 LPERR06G17480 LPERR06G17500 LPERR06G19050 LPERR06G21260 LPERR06G21870 LPERR06G22040 LPERR06G22480 LPERR06G22840
LPERR06G23050 LPERR06G23160 LPERR06G23390 LPERR06G23410 LPERR06G23500 LPERR06G23590 LPERR06G23730 LPERR06G23790 LPERR07G00170 LPERR07G00640 LPERR07G00660 LPERR07G00690 LPERR07G00710 LPERR07G00970 LPERR07G01050 LPERR07G01380 LPERR07G01680 LPERR07G01720 LPERR07G01730 LPERR07G01800 LPERR07G02050 LPERR07G02920 LPERR07G03560 LPERR07G03610 LPERR07G03870
LPERR07G04050 LPERR07G05700 LPERR07G06010 LPERR07G06380 LPERR07G06580 LPERR07G06990 LPERR07G07520 LPERR07G08550 LPERR07G09020 LPERR07G09410 LPERR07G09630 LPERR07G09650 LPERR07G09970 LPERR07G10310 LPERR07G11750 LPERR07G13020 LPERR07G13810 LPERR07G13860 LPERR07G13960 LPERR07G14100 LPERR07G14560 LPERR07G14990 LPERR07G16600 LPERR07G17510 LPERR07G17650
LPERR07G18340 LPERR07G18590 LPERR07G18840 LPERR07G20200 LPERR07G20390 LPERR07G20400 LPERR07G20900 LPERR07G22180 LPERR07G22390 LPERR07G22980 LPERR07G23480 LPERR08G00180 LPERR08G00280 LPERR08G00330 LPERR08G00480 LPERR08G00570 LPERR08G00590 LPERR08G00910 LPERR08G00930 LPERR08G01920 LPERR08G02180 LPERR08G02660 LPERR08G02930 LPERR08G02950 LPERR08G02990
LPERR08G03130 LPERR08G03260 LPERR08G04160 LPERR08G04530 LPERR08G04600 LPERR08G04880 LPERR08G05250 LPERR08G06160 LPERR08G06370 LPERR08G06400 LPERR08G07230 LPERR08G07680 LPERR08G07980 LPERR08G08380 LPERR08G09800 LPERR08G10410 LPERR08G11070 LPERR08G11700 LPERR08G11750 LPERR08G11930 LPERR08G12350 LPERR08G12600 LPERR08G12800 LPERR08G13530 LPERR08G13680
LPERR08G14160 LPERR08G14850 LPERR08G16130 LPERR08G17360 LPERR08G17970 LPERR08G18140 LPERR08G19060 LPERR08G19100 LPERR08G19540 LPERR08G19770 LPERR08G20420 LPERR09G00130 LPERR09G00620 LPERR09G00630 LPERR09G00670 LPERR09G00900 LPERR09G01230 LPERR09G01990 LPERR09G02090 LPERR09G02780 LPERR09G03660 LPERR09G04320 LPERR09G04610 LPERR09G04890 LPERR09G05190
LPERR09G05510 LPERR09G05560 LPERR09G05810 LPERR09G07060 LPERR09G07500 LPERR09G07740 LPERR09G10460 LPERR09G10920 LPERR09G11400 LPERR09G11890 LPERR09G12820 LPERR09G13300 LPERR09G13580 LPERR09G13680 LPERR09G15350 LPERR09G16130 LPERR09G16480 LPERR10G00340 LPERR10G00410 LPERR10G01180 LPERR10G01230 LPERR10G01600 LPERR10G01610 LPERR10G02260 LPERR10G02390
LPERR10G02600 LPERR10G02810 LPERR10G03110 LPERR10G03430 LPERR10G03440 LPERR10G03880 LPERR10G04160 LPERR10G04300 LPERR10G04800 LPERR10G05060 LPERR10G05630 LPERR10G06650 LPERR10G06760 LPERR10G07170 LPERR10G07190 LPERR10G07740 LPERR10G07890 LPERR10G07900 LPERR10G07920 LPERR10G08730 LPERR10G09630 LPERR10G10390 LPERR10G10990 LPERR10G11320 LPERR10G11570
LPERR10G13430 LPERR10G14000 LPERR10G15060 LPERR10G15150 LPERR10G15340 LPERR10G15530 LPERR11G00350 LPERR11G00740 LPERR11G00820 LPERR11G00830 LPERR11G01440 LPERR11G01680 LPERR11G01810 LPERR11G01860 LPERR11G01870 LPERR11G01880 LPERR11G02330 LPERR11G02820 LPERR11G03380 LPERR11G03820 LPERR11G03990 LPERR11G04550 LPERR11G04610 LPERR11G05050 LPERR11G06870
LPERR11G06960 LPERR11G07090 LPERR11G07550 LPERR11G07680 LPERR11G07690 LPERR11G08090 LPERR11G08780 LPERR11G09750 LPERR11G10180 LPERR11G10520 LPERR11G10700 LPERR11G10800 LPERR11G10870 LPERR11G11910 LPERR11G13760 LPERR11G14050 LPERR11G14130 LPERR11G15390 LPERR11G15690 LPERR11G16020 LPERR11G16330 LPERR11G16350 LPERR11G16910 LPERR11G16920 LPERR11G16980
LPERR11G17180 LPERR11G17200 LPERR11G17470 LPERR11G17830 LPERR11G17920 LPERR11G18950 LPERR11G19860 LPERR11G19900 LPERR11G20550 LPERR12G00630 LPERR12G00910 LPERR12G01070 LPERR12G01610 LPERR12G01810 LPERR12G01820 LPERR12G01930 LPERR12G01940 LPERR12G01990 LPERR12G02000 LPERR12G02010 LPERR12G02440 LPERR12G03000 LPERR12G03620 LPERR12G03660 LPERR12G04270
LPERR12G04560 LPERR12G05160 LPERR12G05230 LPERR12G05480 LPERR12G06190 LPERR12G06440 LPERR12G06500 LPERR12G06510 LPERR12G06620 LPERR12G06810 LPERR12G06940 LPERR12G07030 LPERR12G07180 LPERR12G07260 LPERR12G08120 LPERR12G08180 LPERR12G09190 LPERR12G09440 LPERR12G10090 LPERR12G11250 LPERR12G11350 LPERR12G12420 LPERR12G12650 LPERR12G12930 LPERR12G13020
LPERR12G13440 LPERR12G13890 LPERR12G14150 LPERR12G14390 LPERR12G14410 LPERR12G14460 LPERR12G14710 LPERR12G14760 LPERR12G14920 LPERR12G16120 LPERR12G16350 MLO

Regulon: LPERR03G04660 targets
